IMP biosynthesis via de novo pathway in Sagittula marina

Class: Purine metabolism. Proteins placed by automatic annotation (unreviewed entries).

Sub-pathway: IMP from 5-formamido-1-(5-phospho-D-ribosyl)imidazole-4-carboxamide
Step 1 of 1: IMP cyclohydrolase (EC 3.5.4.10); phosphoribosylaminoimidazolecarboxamide formyltransferase (EC 2.1.2.3). Genes: purH (GGQ68_001094, A0A7W6DRL2)
  IMP + H2O = 5-formamido-1-(5-phospho-D-ribosyl)imidazole-4-carboxamide [RHEA:18445]
  (6R)-10-formyltetrahydrofolate + 5-amino-1-(5-phospho-beta-D-ribosyl)imidazole-4-carboxamide = 5-formamido-1-(5-phospho-D-ribosyl)imidazole-4-carboxamide + (6S)-5,6,7,8-tetrahydrofolate [RHEA:22192]

Sub-pathway: N(1)-(5-phospho-D-ribosyl)glycinamide from 5-phospho-alpha-D-ribose 1-diphosphate
Step 1 of 2: amidophosphoribosyltransferase (EC 2.4.2.14). Genes: purF (GGQ68_001849, A0A7W6GRM7)
  5-phospho-beta-D-ribosylamine + L-glutamate + diphosphate = 5-phospho-alpha-D-ribose 1-diphosphate + L-glutamine + H2O [RHEA:14905]
Step 2 of 2: phosphoribosylamine--glycine ligase (EC 6.3.4.13). Genes: purD (GGQ68_000865, A0A7W6DL36)
  5-phospho-beta-D-ribosylamine + glycine + ATP = N(1)-(5-phospho-beta-D-ribosyl)glycinamide + ADP + phosphate + H(+) [RHEA:17453]

Sub-pathway: N(2)-formyl-N(1)-(5-phospho-D-ribosyl)glycinamide from N(1)-(5-phospho-D-ribosyl)glycinamide (10-formyl THF route)
Step 1 of 1: phosphoribosylglycinamide formyltransferase 1 (EC 2.1.2.2). Genes: purN (GGQ68_003974, A0A7W6DVC9)
  N(1)-(5-phospho-beta-D-ribosyl)glycinamide + (6R)-10-formyltetrahydrofolate = N(2)-formyl-N(1)-(5-phospho-beta-D-ribosyl)glycinamide + (6S)-5,6,7,8-tetrahydrofolate + H(+) [RHEA:15053]

Sub-pathway: 5-amino-1-(5-phospho-D-ribosyl)imidazole from N(2)-formyl-N(1)-(5-phospho-D-ribosyl)glycinamide
Step 1 of 2: phosphoribosylformylglycinamidine synthase (EC 6.3.5.3). Genes: purL (GGQ68_001812, A0A7W6DMU5), purS (GGQ68_001503, A0A7W6GTG0)
  N(2)-formyl-N(1)-(5-phospho-beta-D-ribosyl)glycinamide + L-glutamine + ATP + H2O = 2-formamido-N(1)-(5-O-phospho-beta-D-ribosyl)acetamidine + L-glutamate + ADP + phosphate + H(+) [RHEA:17129]
Step 1 of 2: phosphoribosylformylglycinamidine synthase (EC 6.3.5.3); glutaminase (EC 3.5.1.2). Genes: purQ (GGQ68_001505, A0A7W6DKZ6)
  N(2)-formyl-N(1)-(5-phospho-beta-D-ribosyl)glycinamide + L-glutamine + ATP + H2O = 2-formamido-N(1)-(5-O-phospho-beta-D-ribosyl)acetamidine + L-glutamate + ADP + phosphate + H(+) [RHEA:17129]
  L-glutamine + H2O = L-glutamate + NH4(+) [RHEA:15889]
Step 2 of 2: phosphoribosylformylglycinamidine cyclo-ligase (EC 6.3.3.1). Genes: purM (GGQ68_003973, A0A7W6DTU0)
  2-formamido-N(1)-(5-O-phospho-beta-D-ribosyl)acetamidine + ATP = 5-amino-1-(5-phospho-beta-D-ribosyl)imidazole + ADP + phosphate + H(+) [RHEA:23032]

Sub-pathway: 5-amino-1-(5-phospho-D-ribosyl)imidazole-4-carboxylate from 5-amino-1-(5-phospho-D-ribosyl)imidazole (N5-CAIR route)
Step 1 of 2: 5-(carboxyamino)imidazole ribonucleotide synthase (EC 6.3.4.18). Genes: purK (GGQ68_000430, A0A7W6DS38)
  5-amino-1-(5-phospho-beta-D-ribosyl)imidazole + hydrogencarbonate + ATP = 5-carboxyamino-1-(5-phospho-D-ribosyl)imidazole + ADP + phosphate + 2 H(+) [RHEA:19317]
Step 2 of 2: 5-(carboxyamino)imidazole ribonucleotide mutase (EC 5.4.99.18). Genes: purE (GGQ68_000431, A0A7W6DP50)
  5-carboxyamino-1-(5-phospho-D-ribosyl)imidazole + H(+) = 5-amino-1-(5-phospho-D-ribosyl)imidazole-4-carboxylate [RHEA:13193]

Sub-pathway: 5-amino-1-(5-phospho-D-ribosyl)imidazole-4-carboxamide from 5-amino-1-(5-phospho-D-ribosyl)imidazole-4-carboxylate
Step 1 of 2: phosphoribosylaminoimidazolesuccinocarboxamide synthase (EC 6.3.2.6). Genes: purC (GGQ68_001502, A0A7W6GS22)
  5-amino-1-(5-phospho-D-ribosyl)imidazole-4-carboxylate + L-aspartate + ATP = (2S)-2-[5-amino-1-(5-phospho-beta-D-ribosyl)imidazole-4-carboxamido]succinate + ADP + phosphate + 2 H(+) [RHEA:22628]
Step 2 of 2: adenylosuccinate lyase (EC 4.3.2.2). Genes: GGQ68_003019 (A0A7W6DP40)
  N(6)-(1,2-dicarboxyethyl)-AMP = fumarate + AMP [RHEA:16853]
  (2S)-2-[5-amino-1-(5-phospho-beta-D-ribosyl)imidazole-4-carboxamido]succinate = 5-amino-1-(5-phospho-beta-D-ribosyl)imidazole-4-carboxamide + fumarate [RHEA:23920]

Sub-pathway: formate from 10-formyl-5,6,7,8-tetrahydrofolate
Step 1 of 1: formyltetrahydrofolate deformylase (EC 3.5.1.10). Genes: purU (GGQ68_001434, A0A7W6DKV6)
  (6R)-10-formyltetrahydrofolate + H2O = (6S)-5,6,7,8-tetrahydrofolate + formate + H(+) [RHEA:19833]
